Organism: Mus musculus (translated from human by orthology)

Regulation collected from pathway and interaction resources:
Binding partners, no direction known: Cep63 [HINT, IntAct; PMID 26297806, 35709258]; Map3k2 [SPIKE; PMID 20936779]; Pcm1 [HINT, IntAct; PMID 26297806, 26638075]

Target: Pibf1
Identifier: E9Q6K3